AGORA2 Enterococcus gallinarum ERR2221324: ROS detoxification
Organism: Enterococcus gallinarum ERR2221324
3 reactions and 4 genes.

1. Superoxide Dismutase (SPODM), EC 1.15.1.1
   2 H+ + 2 superoxide => Hydrogen peroxide + O2  (cytosol)
   Genes: ERR2221324.contigs.RAST.CDS.1335
   KEGG R00275; MetaNetX MNXR104498

2. hydrogen peroxide reductase (thioredoxin) (THIORDXi), EC 1.11.1.7
   Hydrogen peroxide + Reduced thioredoxin => 2 H2O + Oxidized thioredoxin  (cytosol)
   Genes: ERR2221324.contigs.RAST.CDS.70 or ERR2221324.contigs.RAST.CDS.246
   MetaNetX MNXR84323

3. Hydrogen-Peroxide:Hydrogen-Peroxide Oxidoreductase Ec:1.11.1.6 (r0010)
   2 Hydrogen peroxide => 2 H2O + O2  (cytosol)
   Genes: ERR2221324.contigs.RAST.CDS.3111
   MetaNetX MNXR1045

Genes: ERR2221324.contigs.RAST.CDS.1335, ERR2221324.contigs.RAST.CDS.70, ERR2221324.contigs.RAST.CDS.246, ERR2221324.contigs.RAST.CDS.3111